A KEGG organism pathway
Organism: Sulfurospirillum diekertiae SL2-1 (Prokaryotes > Bacteria > Campylobacterota > Sulfurospirillum)
The steps and any description are KEGG's general ones. This genome's genes are matched to them by orthology.

## Reactions
  2-Oxo-2,3-dihydrofuran-5-acetate => 3-Oxoadipate. 2-Oxo-2,3-dihydrofuran-5-acetate + H2O <=> 3-Oxoadipate (R02991, EC 3.1.1.24). Catalysed by 3-oxoadipate enol-lactonase: Sdiek1_1950.
  2-Hydroxymuconate <=> gamma-Oxalocrotonate (R03966, EC 5.3.2.6). Catalysed by 4-oxalocrotonate tautomerase: Sdiek1_1442.

This pathway is Benzoate degradation - Sulfurospirillum diekertiae SL2-1.
KEGG pathway suls00362
Class: Metabolism > Xenobiotics biodegradation and metabolism
